Solute transport > carrier-mediated transport > fatty acid transporter (FAX)
Lolium perenne, MapMan bin assignment (PLAZA 5.0)

Identifier: 24.2.21
Parent bin: Solute transport > carrier-mediated transport

Genes assigned to this bin (2):
- V3.Lp_chr2_0G7854
- V3.Lp_scaffold_290G40
